Organism: Brachypodium distachyon
Source: MapMan bin assignment (PLAZA 5.0)

Genes assigned to this bin (1):
- LOC106865483 (pentatricopeptide repeat-containing protein At4g38010-like)

MapMan bin: RNA processing > organelle machinery > RNA modification > C-to-U RNA editing > PPR-type RNA editing factor activities > RNA editing factor (SLO4)
Identifier: 16.11.3.3.4.38
Parent bin: RNA processing > organelle machinery > RNA modification > C-to-U RNA editing > PPR-type RNA editing factor activities
